Clusters of the STRING functional association network
Organism: Eucalyptus grandis

Mixed, incl. Zinc finger, C3HC4 type (RING finger), and MACPF domain-containing protein CAD1/NSL1-like: EUGRSUZ_K00718, EUGRSUZ_G01611, EUGRSUZ_G03410, EUGRSUZ_F02328, EUGRSUZ_A02638
NDRG, and Eukaryotic homologues of bacterial periplasmic substrate binding proteins.: EUGRSUZ_I01532, EUGRSUZ_I02216, EUGRSUZ_F03574, EUGRSUZ_C00915, EUGRSUZ_C03023, EUGRSUZ_C03663
Protein EXORDIUM-like, and PMR5 N terminal Domain: EUGRSUZ_L01896, EUGRSUZ_H02436, EUGRSUZ_H04947, EUGRSUZ_G03268, EUGRSUZ_F00357, EUGRSUZ_F02742, EUGRSUZ_E01783, EUGRSUZ_B02513, EUGRSUZ_A01384, EUGRSUZ_A01902, EUGRSUZ_A02877
Mixed, incl. Protein EXORDIUM-like, and Minus-end-directed microtubule motor activity: EUGRSUZ_L01896, EUGRSUZ_H02436, EUGRSUZ_F02742, EUGRSUZ_E01783, EUGRSUZ_B02513, EUGRSUZ_A02877
Mixed, incl. Mediator of RNA polymerase II transcription subunit 26a/b-like, and Phosphatidylinositol-specific phospholipase C, X domain: EUGRSUZ_K01635, A0A059A3I1, EUGRSUZ_K02062, EUGRSUZ_H01197, EUGRSUZ_G01767, EUGRSUZ_F00710, EUGRSUZ_B02861
Mixed, incl. Peptidase S54, rhomboid, and Sucrose transport: A0A058ZTN4, EUGRSUZ_K02672, EUGRSUZ_K02694, EUGRSUZ_K02684, EUGRSUZ_K02670, EUGRSUZ_J00169, EUGRSUZ_H03102, EUGRSUZ_H04918, EUGRSUZ_H04925, EUGRSUZ_H04910, EUGRSUZ_G02490, EUGRSUZ_G03093, EUGRSUZ_F00330, EUGRSUZ_E00540, EUGRSUZ_D01914, EUGRSUZ_C04356, EUGRSUZ_B03214, EUGRSUZ_A00613, EUGRSUZ_A01661, EUGRSUZ_A02806
Mixed, incl. Peptidase S54, rhomboid, and Abscisic acid binding: EUGRSUZ_J00169, EUGRSUZ_H04918, EUGRSUZ_H04925, EUGRSUZ_H04910, EUGRSUZ_G02490, EUGRSUZ_G03093, EUGRSUZ_F00330, EUGRSUZ_E00540, EUGRSUZ_D01914, EUGRSUZ_B03214, EUGRSUZ_A00613, EUGRSUZ_A01661, EUGRSUZ_A02806
Mixed, incl. Peptidase S54, rhomboid, and Abscisic acid binding: EUGRSUZ_J00169, EUGRSUZ_H04910, EUGRSUZ_G02490, EUGRSUZ_E00540, EUGRSUZ_A01661
Sucrose transport, and Coumarin metabolic process: EUGRSUZ_K02672, EUGRSUZ_K02694, EUGRSUZ_K02684, EUGRSUZ_K02670, EUGRSUZ_H03102
Mostly uncharacterized, incl. Response regulator B-type, plant, and Pyruvate phosphate dikinase, AMP/ATP-binding: EUGRSUZ_K02834, EUGRSUZ_I00715, EUGRSUZ_I01515, EUGRSUZ_H00069, EUGRSUZ_H00614, EUGRSUZ_H02531, EUGRSUZ_G02845, EUGRSUZ_D02541, EUGRSUZ_B03551, EUGRSUZ_B03636, EUGRSUZ_B03529, EUGRSUZ_A00189
Mixed, incl. Response regulator B-type, plant, and Pyruvate phosphate dikinase, AMP/ATP-binding: EUGRSUZ_H00614, EUGRSUZ_H02531, EUGRSUZ_B03551, EUGRSUZ_B03636, EUGRSUZ_A00189
Mixed, incl. Pentatricopeptide repeat-containing protein EMB1417-like, and PORR family: EUGRSUZ_I01511, EUGRSUZ_I01641, EUGRSUZ_F04261, EUGRSUZ_D00407, EUGRSUZ_A00499
Zinc finger, C3HC4 type (RING finger), and Phytocyanin: EUGRSUZ_L01351, EUGRSUZ_G01781, EUGRSUZ_C01445, EUGRSUZ_C01501, EUGRSUZ_C01446
Mostly uncharacterized, incl. Protein POLAR-like, and GEM-like protein: EUGRSUZ_L00152, A0A059A063, EUGRSUZ_K00556, EUGRSUZ_K01089, EUGRSUZ_K02136, EUGRSUZ_J01338, EUGRSUZ_J02827, EUGRSUZ_I00677, A0A059AXN9, EUGRSUZ_H01965, EUGRSUZ_H04137, EUGRSUZ_G00044, EUGRSUZ_G00045, EUGRSUZ_F02570, EUGRSUZ_F02722, A0A059BW57, EUGRSUZ_F04380, EUGRSUZ_F04316, EUGRSUZ_F04352, EUGRSUZ_E03462, A0A059C8P9, EUGRSUZ_E03464, EUGRSUZ_E03463, EUGRSUZ_E04231, EUGRSUZ_C01064, EUGRSUZ_C01910, EUGRSUZ_C02658, EUGRSUZ_C03001, EUGRSUZ_C02939, EUGRSUZ_C03842, EUGRSUZ_B00033, EUGRSUZ_B00762, EUGRSUZ_B01749, EUGRSUZ_B01754, EUGRSUZ_B01769, EUGRSUZ_B02736, EUGRSUZ_A00970
Mostly uncharacterized, incl. Protein POLAR-like, and GEM-like protein: A0A059A063, EUGRSUZ_K00556, EUGRSUZ_K01089, EUGRSUZ_K02136, EUGRSUZ_J01338, EUGRSUZ_J02827, EUGRSUZ_I00677, A0A059AXN9, EUGRSUZ_H01965, EUGRSUZ_H04137, EUGRSUZ_G00044, EUGRSUZ_G00045, EUGRSUZ_F02570, EUGRSUZ_F02722, A0A059BW57, EUGRSUZ_F04380, EUGRSUZ_F04316, EUGRSUZ_F04352, EUGRSUZ_E03462, A0A059C8P9, EUGRSUZ_E03464, EUGRSUZ_E03463, EUGRSUZ_E04231, EUGRSUZ_C01910, EUGRSUZ_C02658, EUGRSUZ_C03001, EUGRSUZ_C02939, EUGRSUZ_C03842, EUGRSUZ_B00033, EUGRSUZ_B00762, EUGRSUZ_B02736, EUGRSUZ_A00970
Mostly uncharacterized, incl. GEM-like protein, and Methyltransferase type 11: A0A059A063, EUGRSUZ_K00556, EUGRSUZ_K01089, EUGRSUZ_K02136, A0A059AXN9, EUGRSUZ_H01965, EUGRSUZ_H04137, EUGRSUZ_G00044, EUGRSUZ_G00045, EUGRSUZ_F02570, EUGRSUZ_F02722, A0A059BW57, EUGRSUZ_F04380, EUGRSUZ_E03462, A0A059C8P9, EUGRSUZ_E03464, EUGRSUZ_E03463, EUGRSUZ_E04231, EUGRSUZ_C01910, EUGRSUZ_C03001, EUGRSUZ_C02939, EUGRSUZ_C03842, EUGRSUZ_B02736
Mostly uncharacterized, incl. GEM-like protein, and CW-type Zinc Finger: A0A059A063, EUGRSUZ_K00556, EUGRSUZ_K02136, A0A059AXN9, EUGRSUZ_H04137, EUGRSUZ_G00044, EUGRSUZ_G00045, EUGRSUZ_F02570, A0A059BW57, EUGRSUZ_F04380, A0A059C8P9, EUGRSUZ_E03464, EUGRSUZ_E03463, EUGRSUZ_C01910, EUGRSUZ_C02939, EUGRSUZ_C03842
Mixed, incl. CW-type Zinc Finger, and EGF domain, unclasssified subfamily: EUGRSUZ_K00556, A0A059AXN9, EUGRSUZ_G00044, EUGRSUZ_G00045, EUGRSUZ_F02570, A0A059BW57, A0A059C8P9, EUGRSUZ_E03463, EUGRSUZ_C02939, EUGRSUZ_C03842
Mixed, incl. CW-type Zinc Finger, and EGF domain, unclasssified subfamily: A0A059AXN9, EUGRSUZ_G00044, EUGRSUZ_F02570, A0A059C8P9, EUGRSUZ_C03842
Mixed, incl. GEM-like protein, and Auxin response factor domain: A0A059A063, EUGRSUZ_K02136, EUGRSUZ_H04137, EUGRSUZ_F04380, EUGRSUZ_E03464, EUGRSUZ_C01910
Mixed, incl. PHR1-like, and Ctr copper transporter: EUGRSUZ_K01089, EUGRSUZ_F02722, EUGRSUZ_E03462, EUGRSUZ_E04231, EUGRSUZ_B02736
Protein POLAR-like, and At4g08330-like: EUGRSUZ_J01338, EUGRSUZ_F04316, EUGRSUZ_F04352, EUGRSUZ_C02658, EUGRSUZ_B00033
Anaerobic respiration, and Protein of unknown function DUF1442: EUGRSUZ_L00345, EUGRSUZ_H00664, EUGRSUZ_F00037, EUGRSUZ_F01582, EUGRSUZ_D02375
Mixed, incl. Ribosomal protein S21 superfamily, and Ribosomal L18 of archaea, bacteria, mitoch. and chloroplast: EUGRSUZ_L01548, EUGRSUZ_L01079, A0A058ZUL6, EUGRSUZ_K01690, EUGRSUZ_K02991, EUGRSUZ_J00586, EUGRSUZ_J01250, EUGRSUZ_J01498, EUGRSUZ_J02332, EUGRSUZ_J02648, EUGRSUZ_I01653, EUGRSUZ_H03479, EUGRSUZ_F00111, EUGRSUZ_F01167, EUGRSUZ_F02580, EUGRSUZ_D00519, EUGRSUZ_D01669, EUGRSUZ_C01413, EUGRSUZ_C02515, EUGRSUZ_B00147, EUGRSUZ_B02183, EUGRSUZ_A02181, EUGRSUZ_A02560
Mixed, incl. Homeodomain, and Abaxial cell fate specification: EUGRSUZ_L00494, EUGRSUZ_K01847, EUGRSUZ_K02192, EUGRSUZ_K02285, EUGRSUZ_K02809, EUGRSUZ_K03288, EUGRSUZ_K03130, EUGRSUZ_K03046, EUGRSUZ_J00574, EUGRSUZ_J02429, EUGRSUZ_J03123, EUGRSUZ_I00660, EUGRSUZ_H00560, EUGRSUZ_H00963, EUGRSUZ_H00964, EUGRSUZ_H01113, EUGRSUZ_H01254, EUGRSUZ_H01380, EUGRSUZ_H02544, EUGRSUZ_H03562, EUGRSUZ_H03292, EUGRSUZ_H03870, EUGRSUZ_G02520, EUGRSUZ_F00106, EUGRSUZ_F00378, EUGRSUZ_F01170, EUGRSUZ_F01858, EUGRSUZ_F02206, EUGRSUZ_F01978, EUGRSUZ_F02401, EUGRSUZ_F03008, EUGRSUZ_E00400, EUGRSUZ_E01577, EUGRSUZ_E02798, EUGRSUZ_E04314, EUGRSUZ_D01364, EUGRSUZ_D01826, EUGRSUZ_D01968, EUGRSUZ_D02105, EUGRSUZ_D01935, EUGRSUZ_D01959, EUGRSUZ_D02225, EUGRSUZ_D02474, EUGRSUZ_C00074, EUGRSUZ_C00434, EUGRSUZ_C01515, EUGRSUZ_C02148, EUGRSUZ_C03024, EUGRSUZ_B03552, EUGRSUZ_A01421, EUGRSUZ_A02462
Mixed, incl. Adaxial/abaxial axis specification, and Homeobox KN domain: EUGRSUZ_K02192, EUGRSUZ_K02809, EUGRSUZ_K03288, EUGRSUZ_K03130, EUGRSUZ_K03046, EUGRSUZ_J02429, EUGRSUZ_H00560, EUGRSUZ_H00963, EUGRSUZ_H00964, EUGRSUZ_H01113, EUGRSUZ_H01380, EUGRSUZ_H03562, EUGRSUZ_H03292, EUGRSUZ_H03870, EUGRSUZ_F00106, EUGRSUZ_F01170, EUGRSUZ_F01978, EUGRSUZ_F02401, EUGRSUZ_F03008, EUGRSUZ_E04314, EUGRSUZ_D01826, EUGRSUZ_D01968, EUGRSUZ_D02474, EUGRSUZ_C01515, EUGRSUZ_C02148, EUGRSUZ_B03552
Mixed, incl. Adaxial/abaxial axis specification, and This domain is required for the nuclear localisation of these proteins PUBMED:11352458. All of these proteins are members of the Tale/Knox homeodomain family, a subfamily within homeobox SM00389.: EUGRSUZ_K02192, EUGRSUZ_K03130, EUGRSUZ_K03046, EUGRSUZ_J02429, EUGRSUZ_H00560, EUGRSUZ_H01113, EUGRSUZ_H03292, EUGRSUZ_F00106, EUGRSUZ_F01170, EUGRSUZ_F01978, EUGRSUZ_E04314, EUGRSUZ_D02474, EUGRSUZ_C01515, EUGRSUZ_C02148
Proximal/distal pattern formation, and Internode patterning: EUGRSUZ_K03130, EUGRSUZ_K03046, EUGRSUZ_H01113, EUGRSUZ_F00106, EUGRSUZ_C01515, EUGRSUZ_C02148
Meristem initiation, and Protein WUSCHEL-like: EUGRSUZ_K02192, EUGRSUZ_J02429, EUGRSUZ_F01170, EUGRSUZ_F01978, EUGRSUZ_E04314
Receptor serine/threonine kinase binding, and Forkhead associated domain: EUGRSUZ_H00963, EUGRSUZ_H00964, EUGRSUZ_H01380, EUGRSUZ_H03562, EUGRSUZ_B03552
Mixed, incl. Ribosomal protein S21 superfamily, and Ribosomal protein L35, conserved site: EUGRSUZ_L01548, EUGRSUZ_L01079, A0A058ZUL6, EUGRSUZ_K01690, EUGRSUZ_K02991, EUGRSUZ_J01250, EUGRSUZ_J01498, EUGRSUZ_J02332, EUGRSUZ_I01653, EUGRSUZ_H03479, EUGRSUZ_F00111, EUGRSUZ_F01167, EUGRSUZ_F02580, EUGRSUZ_D00519, EUGRSUZ_C02515, EUGRSUZ_B00147, EUGRSUZ_B02183, EUGRSUZ_A02181
Homeobox associated leucin zipper, and Homeobox KN domain: EUGRSUZ_L00494, EUGRSUZ_K01847, EUGRSUZ_K02285, EUGRSUZ_J00574, EUGRSUZ_I00660, EUGRSUZ_H02544, EUGRSUZ_F01858, EUGRSUZ_F02206, EUGRSUZ_E00400, EUGRSUZ_E01577, EUGRSUZ_E02798, EUGRSUZ_D01364, EUGRSUZ_D02105, EUGRSUZ_D01935, EUGRSUZ_C00074, EUGRSUZ_C00434, EUGRSUZ_C03024, EUGRSUZ_A02462
Homeobox associated leucin zipper, and Homeobox KN domain: EUGRSUZ_L00494, EUGRSUZ_K01847, EUGRSUZ_J00574, EUGRSUZ_I00660, EUGRSUZ_F01858, EUGRSUZ_F02206, EUGRSUZ_E02798, EUGRSUZ_D01364, EUGRSUZ_D02105, EUGRSUZ_D01935, EUGRSUZ_C00434, EUGRSUZ_C03024, EUGRSUZ_A02462
Homeobox associated leucin zipper, and This domain is required for the nuclear localisation of these proteins PUBMED:11352458. All of these proteins are members of the Tale/Knox homeodomain family, a subfamily within homeobox SM00389.: EUGRSUZ_K01847, EUGRSUZ_I00660, EUGRSUZ_F02206, EUGRSUZ_D01364, EUGRSUZ_D02105, EUGRSUZ_C03024, EUGRSUZ_A02462
Homeobox KN domain: EUGRSUZ_L00494, EUGRSUZ_J00574, EUGRSUZ_F01858, EUGRSUZ_D01935, EUGRSUZ_C00434
Mixed, incl. Ribosomal protein L35, conserved site, and 50S ribosomal protein 5, chloroplastic: EUGRSUZ_L01548, EUGRSUZ_K01690, EUGRSUZ_K02991, EUGRSUZ_J01250, EUGRSUZ_J01498, EUGRSUZ_F00111, EUGRSUZ_F01167, EUGRSUZ_D00519, EUGRSUZ_C02515, EUGRSUZ_A02181
Mixed, incl. 50S ribosomal protein 5, chloroplastic, and Plastid translation: EUGRSUZ_K01690, EUGRSUZ_K02991, EUGRSUZ_J01250, EUGRSUZ_J01498, EUGRSUZ_F00111
Mixed, incl. Pyrimidine nucleotide-sugar transmembrane transport, and Nuclear Receptor transcription pathway: A0A058ZR69, A0A058ZSD7, EUGRSUZ_L01676, EUGRSUZ_L01675, EUGRSUZ_L00550, EUGRSUZ_L00547, EUGRSUZ_K00005, EUGRSUZ_L00548, EUGRSUZ_L00411, EUGRSUZ_K00163, EUGRSUZ_K01699, EUGRSUZ_K02655, EUGRSUZ_J00096, A0A059ABU5, EUGRSUZ_J01058, EUGRSUZ_J01060, EUGRSUZ_J01997, EUGRSUZ_I00640, EUGRSUZ_I00644, EUGRSUZ_I01604, EUGRSUZ_I02529, EUGRSUZ_I02524, EUGRSUZ_H04401, EUGRSUZ_H05053, EUGRSUZ_G01129, EUGRSUZ_G03003, EUGRSUZ_G03139, EUGRSUZ_G02999, EUGRSUZ_G03001, EUGRSUZ_G03091, A0A059BK90, EUGRSUZ_F00312, EUGRSUZ_F01300, EUGRSUZ_F01706, EUGRSUZ_F02435, EUGRSUZ_F02109, EUGRSUZ_F02536, EUGRSUZ_F03098, EUGRSUZ_F03768, A0A059C2Q6, EUGRSUZ_E01960, EUGRSUZ_D01769, A0A059CJB8, A0A059CK83, EUGRSUZ_C00133, EUGRSUZ_C02437, A0A059D255, A0A059D2W1, EUGRSUZ_B01433, EUGRSUZ_B01939, EUGRSUZ_A00225, EUGRSUZ_A00235, EUGRSUZ_A00224, EUGRSUZ_A00234, EUGRSUZ_A00226, EUGRSUZ_A00236, EUGRSUZ_A00223, EUGRSUZ_A00231, EUGRSUZ_A02765
Mixed, incl. Pyrimidine nucleotide-sugar transmembrane transport, and Nuclear Receptor transcription pathway: A0A058ZR69, A0A058ZSD7, EUGRSUZ_L01676, EUGRSUZ_L01675, EUGRSUZ_L00550, EUGRSUZ_L00547, EUGRSUZ_K00005, EUGRSUZ_L00548, EUGRSUZ_L00411, EUGRSUZ_K00163, EUGRSUZ_K01699, EUGRSUZ_K02655, A0A059ABU5, EUGRSUZ_J01058, EUGRSUZ_J01060, EUGRSUZ_J01997, EUGRSUZ_I00644, EUGRSUZ_I01604, EUGRSUZ_I02529, EUGRSUZ_I02524, EUGRSUZ_H04401, EUGRSUZ_H05053, EUGRSUZ_G01129, EUGRSUZ_G03003, EUGRSUZ_G02999, EUGRSUZ_G03001, EUGRSUZ_G03091, A0A059BK90, EUGRSUZ_F00312, EUGRSUZ_F01300, EUGRSUZ_F01706, EUGRSUZ_F02435, EUGRSUZ_F02109, EUGRSUZ_F02536, EUGRSUZ_F03098, EUGRSUZ_F03768, A0A059C2Q6, EUGRSUZ_D01769, A0A059CJB8, A0A059CK83, EUGRSUZ_C00133, EUGRSUZ_C02437, A0A059D255, A0A059D2W1, EUGRSUZ_B01433, EUGRSUZ_B01939, EUGRSUZ_A00235, EUGRSUZ_A00224, EUGRSUZ_A00234, EUGRSUZ_A00226, EUGRSUZ_A00236, EUGRSUZ_A00231, EUGRSUZ_A02765
Mixed, incl. Pyrimidine nucleotide-sugar transmembrane transport, and Nuclear Receptor transcription pathway: A0A058ZR69, A0A058ZSD7, EUGRSUZ_L01676, EUGRSUZ_L01675, EUGRSUZ_L00550, EUGRSUZ_L00547, EUGRSUZ_K00005, EUGRSUZ_L00411, EUGRSUZ_K01699, EUGRSUZ_K02655, A0A059ABU5, EUGRSUZ_J01058, EUGRSUZ_J01060, EUGRSUZ_J01997, EUGRSUZ_I00644, EUGRSUZ_I02529, EUGRSUZ_H04401, EUGRSUZ_H05053, EUGRSUZ_G03003, EUGRSUZ_G02999, EUGRSUZ_G03001, EUGRSUZ_G03091, A0A059BK90, EUGRSUZ_F00312, EUGRSUZ_F01300, EUGRSUZ_F02435, EUGRSUZ_F02109, EUGRSUZ_F02536, EUGRSUZ_F03098, EUGRSUZ_F03768, A0A059C2Q6, EUGRSUZ_D01769, A0A059CJB8, A0A059CK83, EUGRSUZ_C02437, A0A059D255, A0A059D2W1, EUGRSUZ_B01433, EUGRSUZ_B01939, EUGRSUZ_A00224, EUGRSUZ_A00234, EUGRSUZ_A00236, EUGRSUZ_A00231, EUGRSUZ_A02765
